16bestgem Scytosiphon promiscuus MALE, a genome-scale metabolic model of Scytosiphon promiscuus: subsystems with one or two reactions (part 5 of 11)

methyl phomopsenoate biosynthesis
- geranyl diphosphate + 3-methylbut-3-en-1-yl diphosphate → (2E,6E)-farnesyl diphosphate + diphosphate in the cytosol. Geranyl-diphosphate:isopentenyl-diphosphate geranyltrans-transferase, encoded by (S_promiscuus_M_contig23_6828_1) or (S_promiscuus_M_contig9_18798_1) or (S_promiscuus_M_contig6_15980_1) or (S_promiscuus_M_contig5_14733_1) or (S_promiscuus_M_contig17_4034_1) or (S_promiscuus_M_contig38_11776_1).
- (2E,6E)-farnesyl diphosphate + 3-methylbut-3-en-1-yl diphosphate → geranylgeranyl diphosphate + diphosphate in the cytosol. farnesyltranstransferase, encoded by (S_promiscuus_M_contig7_17177_1) or (S_promiscuus_M_contig5_14733_1) or (S_promiscuus_M_contig22_6422_1) or (S_promiscuus_M_contig2_5465_1) or (S_promiscuus_M_contig23_6828_1) or (S_promiscuus_M_contig17_4034_1) or (S_promiscuus_M_contig10_752_1) or (S_promiscuus_M_contig6_15980_1).

geranylgeranyl diphosphate biosynthesis
- (2E,6E)-farnesyl diphosphate + 3-methylbut-3-en-1-yl diphosphate → geranylgeranyl diphosphate + diphosphate in the cytosol. farnesyltranstransferase, encoded by (S_promiscuus_M_contig7_17177_1) or (S_promiscuus_M_contig5_14733_1) or (S_promiscuus_M_contig22_6422_1) or (S_promiscuus_M_contig2_5465_1) or (S_promiscuus_M_contig23_6828_1) or (S_promiscuus_M_contig17_4034_1) or (S_promiscuus_M_contig10_752_1) or (S_promiscuus_M_contig6_15980_1).

brassicicene C biosynthesis
- (2E,6E)-farnesyl diphosphate + 3-methylbut-3-en-1-yl diphosphate → geranylgeranyl diphosphate + diphosphate in the cytosol. farnesyltranstransferase, encoded by (S_promiscuus_M_contig7_17177_1) or (S_promiscuus_M_contig5_14733_1) or (S_promiscuus_M_contig22_6422_1) or (S_promiscuus_M_contig2_5465_1) or (S_promiscuus_M_contig23_6828_1) or (S_promiscuus_M_contig17_4034_1) or (S_promiscuus_M_contig10_752_1) or (S_promiscuus_M_contig6_15980_1).

paspaline biosynthesis
- (2E,6E)-farnesyl diphosphate + 3-methylbut-3-en-1-yl diphosphate → geranylgeranyl diphosphate + diphosphate in the cytosol. farnesyltranstransferase, encoded by (S_promiscuus_M_contig7_17177_1) or (S_promiscuus_M_contig5_14733_1) or (S_promiscuus_M_contig22_6422_1) or (S_promiscuus_M_contig2_5465_1) or (S_promiscuus_M_contig23_6828_1) or (S_promiscuus_M_contig17_4034_1) or (S_promiscuus_M_contig10_752_1) or (S_promiscuus_M_contig6_15980_1).

plaunotol biosynthesis
- (2E,6E)-farnesyl diphosphate + 3-methylbut-3-en-1-yl diphosphate → geranylgeranyl diphosphate + diphosphate in the cytosol. farnesyltranstransferase, encoded by (S_promiscuus_M_contig7_17177_1) or (S_promiscuus_M_contig5_14733_1) or (S_promiscuus_M_contig22_6422_1) or (S_promiscuus_M_contig2_5465_1) or (S_promiscuus_M_contig23_6828_1) or (S_promiscuus_M_contig17_4034_1) or (S_promiscuus_M_contig10_752_1) or (S_promiscuus_M_contig6_15980_1).

nitrate reduction VI (assimilatory)
- nitrite + 6 a reduced ferredoxin [iron-sulfur] cluster + 8 H+ → ammonium + 2 H2O + 6 an oxidized ferredoxin [iron-sulfur] cluster in the cytosol. ammonia:ferredoxin oxidoreductase, encoded by (S_promiscuus_M_contig2_4716_1) or (S_promiscuus_M_contig2_4714_1).

nitrate reduction II (assimilatory)
- H+ + nitrate + NADH → nitrite + H2O + NAD+ in the cytosol. NADH:nitrate oxidoreductase, encoded by (S_promiscuus_M_contig9_19064_1) or (S_promiscuus_M_contig38_11587_1) or (S_promiscuus_M_contig5_14327_1).
- nitrite + 6 a reduced ferredoxin [iron-sulfur] cluster + 8 H+ → ammonium + 2 H2O + 6 an oxidized ferredoxin [iron-sulfur] cluster in the cytosol. ammonia:ferredoxin oxidoreductase, encoded by (S_promiscuus_M_contig2_4716_1) or (S_promiscuus_M_contig2_4714_1).

iron reduction and absorption
- 2 a siderophore-bound Fe(III) + NADH → 2 a siderophore-bound Fe(II) + NAD+ + H+ in the cytosol. NADH:Fe2+ oxidoreductase, encoded by (S_promiscuus_M_contig41_12996_1) or (S_promiscuus_M_contig41_12994_1) or (S_promiscuus_M_contig2_4829_1 and S_promiscuus_M_contig21_6133_1 and S_promiscuus_M_contig21_6132_1) or (S_promiscuus_M_contig26_7660_1 and S_promiscuus_M_contig26_7661_1) or (S_promiscuus_M_contig17_3780_1) or (S_promiscuus_M_contig3_9242_1) or (S_promiscuus_M_contig26_7660_1 and S_promiscuus_M_contig26_7661_1 and S_promiscuus_M_contig17_3780_1 and S_promiscuus_M_contig3_9242_1).
- a siderophore-bound Fe(II) + H+ → a siderophore + Fe2+ in the cytosol. RXN-14960, no gene assigned.

trans, trans-farnesyl diphosphate biosynthesis
- prenyl diphosphate + 3-methylbut-3-en-1-yl diphosphate → geranyl diphosphate + diphosphate in the cytosol. prenyltransferase, encoded by (S_promiscuus_M_contig7_17177_1) or (S_promiscuus_M_contig5_14733_1) or (S_promiscuus_M_contig6_16557_1) or (S_promiscuus_M_contig23_6828_1) or (S_promiscuus_M_contig3_8977_1) or (S_promiscuus_M_contig8_18200_1) or (S_promiscuus_M_contig2_5465_1) or (S_promiscuus_M_contig32_10246_1) or (S_promiscuus_M_contig6_15980_1) or (S_promiscuus_M_contig22_6422_1) or (S_promiscuus_M_contig10_752_1) or (S_promiscuus_M_contig15_3287_1) or (S_promiscuus_M_contig19_4616_1) or (S_promiscuus_M_contig30_9818_1) or (S_promiscuus_M_contig13_2198_1) or (S_promiscuus_M_contig71_17610_1) or (S_promiscuus_M_contig9_18798_1) or (S_promiscuus_M_contig17_4034_1) or (S_promiscuus_M_contig56_15713_1) or (S_promiscuus_M_contig18_4175_1) or (S_promiscuus_M_contig28_8184_1) or (S_promiscuus_M_contig30_9818_1 and S_promiscuus_M_contig6_16557_1) or (S_promiscuus_M_contig31_9924_1) or (S_promiscuus_M_contig38_11776_1) or (S_promiscuus_M_contig42_13168_1) or (S_promiscuus_M_contig7_17347_1) or (S_promiscuus_M_contig6_16398_1) or (S_promiscuus_M_contig2_5248_1) or (S_promiscuus_M_contig4_12029_1) or (S_promiscuus_M_contig20_5874_1).
- geranyl diphosphate + 3-methylbut-3-en-1-yl diphosphate → (2E,6E)-farnesyl diphosphate + diphosphate in the cytosol. Geranyl-diphosphate:isopentenyl-diphosphate geranyltrans-transferase, encoded by (S_promiscuus_M_contig23_6828_1) or (S_promiscuus_M_contig9_18798_1) or (S_promiscuus_M_contig6_15980_1) or (S_promiscuus_M_contig5_14733_1) or (S_promiscuus_M_contig17_4034_1) or (S_promiscuus_M_contig38_11776_1).

sucrose degradation I (sucrose phosphotransferase)
- β-D-fructofuranose + ATP → H+ + β-D-fructofuranose 6-phosphate + ADP in the cytosol. ATP:D-fructose 6-phosphotransferase, encoded by (S_promiscuus_M_contig5_14875_1) or (S_promiscuus_M_contig28_8276_1) or (S_promiscuus_M_contig13_2418_1 and S_promiscuus_M_contig13_2417_1) or (S_promiscuus_M_contig13_2417_1) or (S_promiscuus_M_contig2_4972_1) or (S_promiscuus_M_contig22_6559_1).

sucrose degradation VII (sucrose 3-dehydrogenase)
- β-D-fructofuranose + ATP → H+ + β-D-fructofuranose 6-phosphate + ADP in the cytosol. ATP:D-fructose 6-phosphotransferase, encoded by (S_promiscuus_M_contig5_14875_1) or (S_promiscuus_M_contig28_8276_1) or (S_promiscuus_M_contig13_2418_1 and S_promiscuus_M_contig13_2417_1) or (S_promiscuus_M_contig13_2417_1) or (S_promiscuus_M_contig2_4972_1) or (S_promiscuus_M_contig22_6559_1).

4-aminobutanoate degradation II
- 4-aminobutanoate + 2-oxoglutarate ⇌ L-glutamate + succinate semialdehyde in the cytosol. 4-Aminobutanoate:2-oxoglutarate aminotransferase, encoded by S_promiscuus_M_contig3_8933_1.
- succinate semialdehyde + NADP+ + H2O → succinate + NADPH + 2 H+ in the cytosol. Succinate-semialdehyde:NADP+ oxidoreductase, encoded by (S_promiscuus_M_contig2_4759_1) or (S_promiscuus_M_contig53_15395_1).

4-aminobutanoate degradation I
- 4-aminobutanoate + 2-oxoglutarate ⇌ L-glutamate + succinate semialdehyde in the cytosol. 4-Aminobutanoate:2-oxoglutarate aminotransferase, encoded by S_promiscuus_M_contig3_8933_1.
- succinate semialdehyde + H2O + NAD+ → succinate + NADH + 2 H+ in the cytosol. Succinate-semialdehyde:NAD+ oxidoreductase, encoded by S_promiscuus_M_contig2_4759_1.

4-aminobutanoate degradation III
- 4-aminobutanoate + 2-oxoglutarate ⇌ L-glutamate + succinate semialdehyde in the cytosol. 4-Aminobutanoate:2-oxoglutarate aminotransferase, encoded by S_promiscuus_M_contig3_8933_1.
- succinate semialdehyde + NAD(P)+ + H2O → NAD(P)H + succinate + 2 H+ in the cytosol. Succinate-semialdehyde:NAD+ oxidoreductase, encoded by (S_promiscuus_M_contig53_15395_1) or (S_promiscuus_M_contig2_4759_1).

4-aminobutanoate degradation V
- 4-aminobutanoate + 2-oxoglutarate ⇌ L-glutamate + succinate semialdehyde in the cytosol. 4-Aminobutanoate:2-oxoglutarate aminotransferase, encoded by S_promiscuus_M_contig3_8933_1.
- H2O + L-glutamate + NAD+ ⇌ 2-oxoglutarate + ammonium + NADH + H+ in the cytosol. L-Glutamate:NAD+ oxidoreductase (deaminating), encoded by (S_promiscuus_M_contig3_9394_1) or (S_promiscuus_M_contig42_13204_1 and S_promiscuus_M_contig3_8950_1).

L-ascorbate biosynthesis VII (plants, D-galacturonate pathway)
- L-galactono-1,4-lactone + 2 an oxidized c-type cytochrome → L-ascorbate + 2 a reduced c-type cytochrome + 3 H+ in the cytosol. GLDHase, encoded by (S_promiscuus_M_contig32_10344_1) or (S_promiscuus_M_contig47_13955_1) or (S_promiscuus_M_contig47_13955_1 and S_promiscuus_M_contig15_3348_1) or (S_promiscuus_M_contig29_8450_1) or (S_promiscuus_M_contig15_3348_1).
- D-galactopyranuronate ⇌ aldehydo-D-galacturonate in the cytosol. RXN-14753, no gene assigned.

lacto-series glycosphingolipids biosynthesis
- a lactotetraosylceramide + GDP-β-L-fucose → a III2-α-fucosyllactotetraosylceramide + GDP + H+ in the cytosol. GDP fucose-lactose fucosyltransferase, encoded by (S_promiscuus_M_contig9_18857_1 and S_promiscuus_M_contig9_18859_1 and S_promiscuus_M_contig9_18858_1) or (S_promiscuus_M_contig9_18859_1) or (S_promiscuus_M_contig9_18857_1).
- UDP-α-D-galactose + a β-D-glucosyl-N-acylsphingosine → a lactosylceramide + H+ + UDP in the cytosol. 1-4 galactosyltransferase, encoded by S_promiscuus_M_contig5_14654_1.

pectin degradation II
- a homogalacturonan + H2O → a homogalacturonan + D-galactopyranuronate in the cytosol. Poly(1,4-alpha-D-galacturonate) galacturonohydrolase, encoded by (S_promiscuus_M_contig26_7706_1 and S_promiscuus_M_contig26_7705_1) or (S_promiscuus_M_contig26_7705_1).
- D-galactopyranuronate ⇌ aldehydo-D-galacturonate in the cytosol. RXN-14753, no gene assigned.

tetrahydrofolate salvage from 5,10-methenyltetrahydrofolate
- a 5,10-methenyltetrahydrofolate + H2O ⇌ an N10-formyltetrahydrofolate + H+ in the cytosol. 5,10-Methenyltetrahydrofolate 5-hydrolase(decyclizing), encoded by (S_promiscuus_M_contig38_11764_1) or (S_promiscuus_M_contig4_12437_1) or (S_promiscuus_M_contig11_1699_1) or (S_promiscuus_M_contig5_14836_1).
- an N10-formyltetrahydrofolate + N1-(5-phospho-β-D-ribosyl)glycinamide ⇌ a tetrahydrofolate + N2-formyl-N1-(5-phospho-β-D-ribosyl)glycinamide + H+ in the cytosol. 10-Formyltetrahydrofolate:5'-phosphoribosylglycinamide, encoded by S_promiscuus_M_contig5_14452_1.

GDP-D-rhamnose biosynthesis
- GDP-α-D-mannose → GDP-4-dehydro-α-D-rhamnose + H2O in the cytosol. GDPmannose 4,6-hydro-lyase, encoded by (S_promiscuus_M_contig7_17027_1) or (S_promiscuus_M_contig10_1017_1) or (S_promiscuus_M_contig7_17027_1 and S_promiscuus_M_contig10_1017_1).
- NAD(P)H + H+ + GDP-4-dehydro-α-D-rhamnose → GDP-α-D-rhamnose + NAD(P)+ in the cytosol. GDP-4-dehydro-D-rhamnose reductase, encoded by S_promiscuus_M_contig2_4752_1.

GDP-6-deoxy-D-talose biosynthesis
- GDP-α-D-mannose → GDP-4-dehydro-α-D-rhamnose + H2O in the cytosol. GDPmannose 4,6-hydro-lyase, encoded by (S_promiscuus_M_contig7_17027_1) or (S_promiscuus_M_contig10_1017_1) or (S_promiscuus_M_contig7_17027_1 and S_promiscuus_M_contig10_1017_1).
- GDP-4-dehydro-α-D-rhamnose + NAD(P)H + H+ → GDP-6-deoxy-α-D-talose + NAD(P)+ in the cytosol. GDP-4-dehydro-D-rhamnose reductase, encoded by S_promiscuus_M_contig2_4752_1.

GDP-L-colitose biosynthesis
- GDP-α-D-mannose → GDP-4-dehydro-α-D-rhamnose + H2O in the cytosol. GDPmannose 4,6-hydro-lyase, encoded by (S_promiscuus_M_contig7_17027_1) or (S_promiscuus_M_contig10_1017_1) or (S_promiscuus_M_contig7_17027_1 and S_promiscuus_M_contig10_1017_1).

GDP-D-perosamine biosynthesis
- GDP-α-D-mannose → GDP-4-dehydro-α-D-rhamnose + H2O in the cytosol. GDPmannose 4,6-hydro-lyase, encoded by (S_promiscuus_M_contig7_17027_1) or (S_promiscuus_M_contig10_1017_1) or (S_promiscuus_M_contig7_17027_1 and S_promiscuus_M_contig10_1017_1).

GDP-mycosamine biosynthesis
- GDP-α-D-mannose → GDP-4-dehydro-α-D-rhamnose + H2O in the cytosol. GDPmannose 4,6-hydro-lyase, encoded by (S_promiscuus_M_contig7_17027_1) or (S_promiscuus_M_contig10_1017_1) or (S_promiscuus_M_contig7_17027_1 and S_promiscuus_M_contig10_1017_1).

GDP-L-fucose biosynthesis I (from GDP-D-mannose)
- GDP-α-D-mannose → GDP-4-dehydro-α-D-rhamnose + H2O in the cytosol. GDPmannose 4,6-hydro-lyase, encoded by (S_promiscuus_M_contig7_17027_1) or (S_promiscuus_M_contig10_1017_1) or (S_promiscuus_M_contig7_17027_1 and S_promiscuus_M_contig10_1017_1).

GDP-N-formyl-alpha-D-perosamine biosynthesis
- GDP-α-D-mannose → GDP-4-dehydro-α-D-rhamnose + H2O in the cytosol. GDPmannose 4,6-hydro-lyase, encoded by (S_promiscuus_M_contig7_17027_1) or (S_promiscuus_M_contig10_1017_1) or (S_promiscuus_M_contig7_17027_1 and S_promiscuus_M_contig10_1017_1).

PWY-8225
- GDP-α-D-mannose → GDP-4-dehydro-α-D-rhamnose + H2O in the cytosol. GDPmannose 4,6-hydro-lyase, encoded by (S_promiscuus_M_contig7_17027_1) or (S_promiscuus_M_contig10_1017_1) or (S_promiscuus_M_contig7_17027_1 and S_promiscuus_M_contig10_1017_1).

UDP-alpha-D-glucose biosynthesis I
- UTP + α-D-glucopyranose 1-phosphate + H+ ⇌ UDP-α-D-glucose + diphosphate in the cytosol. UTP:alpha-D-glucose-1-phosphate uridylyltransferase, encoded by (S_promiscuus_M_contig20_5825_1) or (S_promiscuus_M_contig31_9950_1) or (S_promiscuus_M_contig25_7391_1) or (S_promiscuus_M_contig23_6792_1) or (S_promiscuus_M_contig5_14784_1) or (S_promiscuus_M_contig7_17432_1) or (S_promiscuus_M_contig20_5825_1 and S_promiscuus_M_contig31_9950_1) or (S_promiscuus_M_contig2_5409_1).
- α-D-glucopyranose 1-phosphate ⇌ D-glucopyranose 6-phosphate in the cytosol. alpha-D-Glucose 1-phosphate 1,6-phosphomutase, encoded by (S_promiscuus_M_contig9_19002_1) or (S_promiscuus_M_contig23_6792_1) or (S_promiscuus_M_contig21_6187_1) or (S_promiscuus_M_contig74_17720_1) or (S_promiscuus_M_contig2_5103_1) or (S_promiscuus_M_contig6_16420_1).

trehalose degradation IV
- D-glucopyranose + ATP → D-glucopyranose 6-phosphate + ADP + H+ in the cytosol. ATP:D-glucose 6-phosphotransferase, encoded by (S_promiscuus_M_contig13_2356_1) or (S_promiscuus_M_contig8_17960_1) or (S_promiscuus_M_contig28_8276_1) or (S_promiscuus_M_contig45_13600_1) or (S_promiscuus_M_contig22_6559_1).

trehalose degradation I (low osmolarity)
- D-glucopyranose + ATP → D-glucopyranose 6-phosphate + ADP + H+ in the cytosol. ATP:D-glucose 6-phosphotransferase, encoded by (S_promiscuus_M_contig13_2356_1) or (S_promiscuus_M_contig8_17960_1) or (S_promiscuus_M_contig28_8276_1) or (S_promiscuus_M_contig45_13600_1) or (S_promiscuus_M_contig22_6559_1).

trehalose degradation II (cytosolic)
- D-glucopyranose + ATP → D-glucopyranose 6-phosphate + ADP + H+ in the cytosol. ATP:D-glucose 6-phosphotransferase, encoded by (S_promiscuus_M_contig13_2356_1) or (S_promiscuus_M_contig8_17960_1) or (S_promiscuus_M_contig28_8276_1) or (S_promiscuus_M_contig45_13600_1) or (S_promiscuus_M_contig22_6559_1).
- α,α-trehalose + H2O → β-D-glucopyranose + α-D-glucopyranose in the cytosol. alpha,alpha-trehalase, encoded by (S_promiscuus_M_contig37_11328_1) or (S_promiscuus_M_contig45_13677_1) or (S_promiscuus_M_contig13_2271_1) or (S_promiscuus_M_contig29_8511_1) or (S_promiscuus_M_contig29_8477_1).

GDP-glucose biosynthesis
- D-glucopyranose + ATP → D-glucopyranose 6-phosphate + ADP + H+ in the cytosol. ATP:D-glucose 6-phosphotransferase, encoded by (S_promiscuus_M_contig13_2356_1) or (S_promiscuus_M_contig8_17960_1) or (S_promiscuus_M_contig28_8276_1) or (S_promiscuus_M_contig45_13600_1) or (S_promiscuus_M_contig22_6559_1).
- α-D-glucopyranose 1-phosphate ⇌ D-glucopyranose 6-phosphate in the cytosol. alpha-D-Glucose 1-phosphate 1,6-phosphomutase, encoded by (S_promiscuus_M_contig9_19002_1) or (S_promiscuus_M_contig23_6792_1) or (S_promiscuus_M_contig21_6187_1) or (S_promiscuus_M_contig74_17720_1) or (S_promiscuus_M_contig2_5103_1) or (S_promiscuus_M_contig6_16420_1).

trehalose degradation V
- D-glucopyranose + ATP → D-glucopyranose 6-phosphate + ADP + H+ in the cytosol. ATP:D-glucose 6-phosphotransferase, encoded by (S_promiscuus_M_contig13_2356_1) or (S_promiscuus_M_contig8_17960_1) or (S_promiscuus_M_contig28_8276_1) or (S_promiscuus_M_contig45_13600_1) or (S_promiscuus_M_contig22_6559_1).
- α-D-glucopyranose 1-phosphate ⇌ D-glucopyranose 6-phosphate in the cytosol. alpha-D-Glucose 1-phosphate 1,6-phosphomutase, encoded by (S_promiscuus_M_contig9_19002_1) or (S_promiscuus_M_contig23_6792_1) or (S_promiscuus_M_contig21_6187_1) or (S_promiscuus_M_contig74_17720_1) or (S_promiscuus_M_contig2_5103_1) or (S_promiscuus_M_contig6_16420_1).

sorbitol biosynthesis II
- D-glucono-1,5-lactone + H2O → H+ + D-gluconate in the cytosol. D-Glucono-1,5-lactone lactonohydrolase, encoded by (S_promiscuus_M_contig28_8349_1) or (S_promiscuus_M_contig45_13736_1) or (S_promiscuus_M_contig1_715_1) or (S_promiscuus_M_contig26_7700_1) or (S_promiscuus_M_contig1_712_1) or (S_promiscuus_M_contig51_15148_1).
- ATP + D-gluconate → H+ + D-gluconate 6-phosphate + ADP in the cytosol. ATP:D-Gluconate 6-phosphotransferase, encoded by S_promiscuus_M_contig3_9391_1.

D-gluconate degradation
- ATP + D-gluconate → H+ + D-gluconate 6-phosphate + ADP in the cytosol. ATP:D-Gluconate 6-phosphotransferase, encoded by S_promiscuus_M_contig3_9391_1.

glucose degradation (oxidative)
- D-glucono-1,5-lactone + H2O → H+ + D-gluconate in the cytosol. D-Glucono-1,5-lactone lactonohydrolase, encoded by (S_promiscuus_M_contig28_8349_1) or (S_promiscuus_M_contig45_13736_1) or (S_promiscuus_M_contig1_715_1) or (S_promiscuus_M_contig26_7700_1) or (S_promiscuus_M_contig1_712_1) or (S_promiscuus_M_contig51_15148_1).

L-ascorbate biosynthesis VI (engineered pathway)
- D-glucono-1,5-lactone + H2O → H+ + D-gluconate in the cytosol. D-Glucono-1,5-lactone lactonohydrolase, encoded by (S_promiscuus_M_contig28_8349_1) or (S_promiscuus_M_contig45_13736_1) or (S_promiscuus_M_contig1_715_1) or (S_promiscuus_M_contig26_7700_1) or (S_promiscuus_M_contig1_712_1) or (S_promiscuus_M_contig51_15148_1).

L-glutamate degradation X
- NAD(P)+ + H2O + L-glutamate ⇌ NAD(P)H + 2-oxoglutarate + ammonium + H+ in the cytosol. L-Glutamate:NAD+ oxidoreductase (deaminating), encoded by (S_promiscuus_M_contig42_13204_1 and S_promiscuus_M_contig3_8950_1) or (S_promiscuus_M_contig3_9394_1).

L-glutamate biosynthesis II
- NAD(P)+ + H2O + L-glutamate ⇌ NAD(P)H + 2-oxoglutarate + ammonium + H+ in the cytosol. L-Glutamate:NAD+ oxidoreductase (deaminating), encoded by (S_promiscuus_M_contig42_13204_1 and S_promiscuus_M_contig3_8950_1) or (S_promiscuus_M_contig3_9394_1).

L-glutamate degradation XI (reductive Stickland reaction)
- H2O + L-glutamate + NAD+ ⇌ 2-oxoglutarate + ammonium + NADH + H+ in the cytosol. L-Glutamate:NAD+ oxidoreductase (deaminating), encoded by (S_promiscuus_M_contig3_9394_1) or (S_promiscuus_M_contig42_13204_1 and S_promiscuus_M_contig3_8950_1).
- (R)-2-hydroxyglutarate + NAD+ ⇌ 2-oxoglutarate + NADH + H+ in the cytosol. KETOGLUTREDUCT-RXN, encoded by (S_promiscuus_M_contig6_16363_1) or (S_promiscuus_M_contig10_747_1) or (S_promiscuus_M_contig7_17466_1) or (S_promiscuus_M_contig7_17466_1 and S_promiscuus_M_contig10_747_1) or (S_promiscuus_M_contig20_5937_1).

L-glutamate degradation I
- H2O + L-glutamate + NAD+ ⇌ 2-oxoglutarate + ammonium + NADH + H+ in the cytosol. L-Glutamate:NAD+ oxidoreductase (deaminating), encoded by (S_promiscuus_M_contig3_9394_1) or (S_promiscuus_M_contig42_13204_1 and S_promiscuus_M_contig3_8950_1).

ethene biosynthesis IV (engineered)
- H2O + L-glutamate + NAD+ ⇌ 2-oxoglutarate + ammonium + NADH + H+ in the cytosol. L-Glutamate:NAD+ oxidoreductase (deaminating), encoded by (S_promiscuus_M_contig3_9394_1) or (S_promiscuus_M_contig42_13204_1 and S_promiscuus_M_contig3_8950_1).

L-glutamate biosynthesis V
- 2-oxoglutarate + L-glutamine + 2 a reduced ferredoxin [iron-sulfur] cluster + 2 H+ → 2 L-glutamate + 2 an oxidized ferredoxin [iron-sulfur] cluster in the cytosol. L-glutamate:ferredoxin oxidoreductase (transaminating), encoded by (S_promiscuus_M_contig4_12645_1) or (S_promiscuus_M_contig13_2353_1) or (S_promiscuus_M_contig2_5369_1) or (S_promiscuus_M_contig14_2789_1).

ammonia assimilation cycle II
- 2-oxoglutarate + L-glutamine + 2 a reduced ferredoxin [iron-sulfur] cluster + 2 H+ → 2 L-glutamate + 2 an oxidized ferredoxin [iron-sulfur] cluster in the cytosol. L-glutamate:ferredoxin oxidoreductase (transaminating), encoded by (S_promiscuus_M_contig4_12645_1) or (S_promiscuus_M_contig13_2353_1) or (S_promiscuus_M_contig2_5369_1) or (S_promiscuus_M_contig14_2789_1).
- ammonium + L-glutamate + ATP → H+ + L-glutamine + ADP + phosphate in the cytosol. L-Glutamate:ammonia ligase (ADP-forming), encoded by (S_promiscuus_M_contig59_15921_1) or (S_promiscuus_M_contig11_1447_1) or (S_promiscuus_M_contig23_6666_1) or (S_promiscuus_M_contig2_5012_1) or (S_promiscuus_M_contig11_1447_1 and S_promiscuus_M_contig59_15921_1).

ammonia assimilation cycle I
- L-glutamine + 2-oxoglutarate + NADH + H+ → 2 L-glutamate + NAD+ in the cytosol. L-glutamate:NAD+ oxidoreductase (transaminating), encoded by (S_promiscuus_M_contig4_12645_1) or (S_promiscuus_M_contig13_2353_1) or (S_promiscuus_M_contig14_2789_1) or (S_promiscuus_M_contig13_2353_1 and S_promiscuus_M_contig14_2789_1).
- ammonium + L-glutamate + ATP → H+ + L-glutamine + ADP + phosphate in the cytosol. L-Glutamate:ammonia ligase (ADP-forming), encoded by (S_promiscuus_M_contig59_15921_1) or (S_promiscuus_M_contig11_1447_1) or (S_promiscuus_M_contig23_6666_1) or (S_promiscuus_M_contig2_5012_1) or (S_promiscuus_M_contig11_1447_1 and S_promiscuus_M_contig59_15921_1).

L-glutamate biosynthesis IV
- L-glutamine + 2-oxoglutarate + NADH + H+ → 2 L-glutamate + NAD+ in the cytosol. L-glutamate:NAD+ oxidoreductase (transaminating), encoded by (S_promiscuus_M_contig4_12645_1) or (S_promiscuus_M_contig13_2353_1) or (S_promiscuus_M_contig14_2789_1) or (S_promiscuus_M_contig13_2353_1 and S_promiscuus_M_contig14_2789_1).

L-glutamine degradation II
- L-glutamine + 2-oxoglutarate + NADPH + H+ → NADP+ + 2 L-glutamate in the cytosol. L-Glutamate:NADP+ oxidoreductase (transaminating), encoded by (S_promiscuus_M_contig14_2789_1) or (S_promiscuus_M_contig4_12645_1) or (S_promiscuus_M_contig13_2353_1) or (S_promiscuus_M_contig13_2353_1 and S_promiscuus_M_contig14_2789_1).

L-aspartate degradation III (anaerobic)
- ammonium + L-glutamate + ATP → H+ + L-glutamine + ADP + phosphate in the cytosol. L-Glutamate:ammonia ligase (ADP-forming), encoded by (S_promiscuus_M_contig59_15921_1) or (S_promiscuus_M_contig11_1447_1) or (S_promiscuus_M_contig23_6666_1) or (S_promiscuus_M_contig2_5012_1) or (S_promiscuus_M_contig11_1447_1 and S_promiscuus_M_contig59_15921_1).

ammonia assimilation cycle III
- ammonium + L-glutamate + ATP → H+ + L-glutamine + ADP + phosphate in the cytosol. L-Glutamate:ammonia ligase (ADP-forming), encoded by (S_promiscuus_M_contig59_15921_1) or (S_promiscuus_M_contig11_1447_1) or (S_promiscuus_M_contig23_6666_1) or (S_promiscuus_M_contig2_5012_1) or (S_promiscuus_M_contig11_1447_1 and S_promiscuus_M_contig59_15921_1).

L-aspartate degradation II (aerobic)
- ammonium + L-glutamate + ATP → H+ + L-glutamine + ADP + phosphate in the cytosol. L-Glutamate:ammonia ligase (ADP-forming), encoded by (S_promiscuus_M_contig59_15921_1) or (S_promiscuus_M_contig11_1447_1) or (S_promiscuus_M_contig23_6666_1) or (S_promiscuus_M_contig2_5012_1) or (S_promiscuus_M_contig11_1447_1 and S_promiscuus_M_contig59_15921_1).

L-glutamine biosynthesis I
- ammonium + L-glutamate + ATP → H+ + L-glutamine + ADP + phosphate in the cytosol. L-Glutamate:ammonia ligase (ADP-forming), encoded by (S_promiscuus_M_contig59_15921_1) or (S_promiscuus_M_contig11_1447_1) or (S_promiscuus_M_contig23_6666_1) or (S_promiscuus_M_contig2_5012_1) or (S_promiscuus_M_contig11_1447_1 and S_promiscuus_M_contig59_15921_1).

glutathione biosynthesis
- L-glutamate + L-cysteine + ATP → γ-L-glutamyl-L-cysteine + ADP + phosphate + H+ in the cytosol. L-Glutamate:L-cysteine gamma-ligase (ADP-forming), encoded by (S_promiscuus_M_contig6_16456_1) or (S_promiscuus_M_contig20_5771_1) or (S_promiscuus_M_contig6_16456_1 and S_promiscuus_M_contig20_5771_1).
- glycine + γ-L-glutamyl-L-cysteine + ATP → H+ + glutathione + ADP + phosphate in the cytosol. gamma-L-Glutamyl-L-cysteine:glycine ligase (ADP-forming), encoded by (S_promiscuus_M_contig41_13055_1) or (S_promiscuus_M_contig28_8102_1).

homoglutathione biosynthesis
- L-glutamate + L-cysteine + ATP → γ-L-glutamyl-L-cysteine + ADP + phosphate + H+ in the cytosol. L-Glutamate:L-cysteine gamma-ligase (ADP-forming), encoded by (S_promiscuus_M_contig6_16456_1) or (S_promiscuus_M_contig20_5771_1) or (S_promiscuus_M_contig6_16456_1 and S_promiscuus_M_contig20_5771_1).

ergothioneine biosynthesis I (bacteria)
- L-glutamate + L-cysteine + ATP → γ-L-glutamyl-L-cysteine + ADP + phosphate + H+ in the cytosol. L-Glutamate:L-cysteine gamma-ligase (ADP-forming), encoded by (S_promiscuus_M_contig6_16456_1) or (S_promiscuus_M_contig20_5771_1) or (S_promiscuus_M_contig6_16456_1 and S_promiscuus_M_contig20_5771_1).

L-glutamate biosynthesis III
- L-glutamate + H2O + NADP+ ⇌ ammonium + 2-oxoglutarate + NADPH + H+ in the cytosol. L-Glutamate:NADP+ oxidoreductase (deaminating), encoded by (S_promiscuus_M_contig3_8950_1) or (S_promiscuus_M_contig42_13204_1) or (S_promiscuus_M_contig42_13204_1 and S_promiscuus_M_contig3_8950_1) or (S_promiscuus_M_contig3_9394_1).

glycerol degradation I
- glycerol + ATP ⇌ H+ + sn-glycerol 3-phosphate + ADP in the cytosol. ATP:glycerol 3-phosphotransferase, encoded by S_promiscuus_M_contig19_4489_1.
- an electron-transfer quinone + sn-glycerol 3-phosphate → an electron-transfer quinol + glycerone phosphate in the cytosol. DL-glycerol 3-phosphate oxidase (misleading), encoded by (S_promiscuus_M_contig9_18843_1) or (S_promiscuus_M_contig21_6176_1) or (S_promiscuus_M_contig21_6168_1) or (S_promiscuus_M_contig20_5937_1) or (S_promiscuus_M_contig9_18857_1 and S_promiscuus_M_contig9_18859_1 and S_promiscuus_M_contig9_18858_1).

glycerol degradation II
- dihydroxyacetone + ATP → H+ + glycerone phosphate + ADP in the cytosol. ATP:glycerone phosphotransferase, encoded by S_promiscuus_M_contig30_9597_1.

cylindrospermopsin biosynthesis
- L-arginine + glycine → L-ornithine + guanidinoacetate in the cytosol. L-Arginine:glycine amidinotransferase, encoded by S_promiscuus_M_contig5_14594_1.

guadinomine B biosynthesis
- L-arginine + glycine → L-ornithine + guanidinoacetate in the cytosol. L-Arginine:glycine amidinotransferase, encoded by S_promiscuus_M_contig5_14594_1.

creatine biosynthesis
- L-arginine + glycine → L-ornithine + guanidinoacetate in the cytosol. L-Arginine:glycine amidinotransferase, encoded by S_promiscuus_M_contig5_14594_1.
- S-adenosyl-L-methionine + guanidinoacetate → H+ + S-adenosyl-L-homocysteine + creatine in the cytosol. S-Adenosyl-L-methionine:guanidinoacetate N-methyltransferase, encoded by S_promiscuus_M_contig6_16536_1.

D-xylose degradation IV
- glycolate + NAD+ ⇌ H+ + NADH + glyoxylate in the cytosol. Glycolate:NAD+ oxidoreductase, encoded by (S_promiscuus_M_contig1_596_1) or (S_promiscuus_M_contig48_14014_1).
- acetyl-CoA + H2O + glyoxylate → (S)-malate + coenzyme A + H+ in the cytosol. L-Malate glyoxylate-lyase (CoA-acetylating), encoded by S_promiscuus_M_contig5_14646_1.

L-arabinose degradation IV
- glycolate + NAD+ ⇌ H+ + NADH + glyoxylate in the cytosol. Glycolate:NAD+ oxidoreductase, encoded by (S_promiscuus_M_contig1_596_1) or (S_promiscuus_M_contig48_14014_1).
- acetyl-CoA + H2O + glyoxylate → (S)-malate + coenzyme A + H+ in the cytosol. L-Malate glyoxylate-lyase (CoA-acetylating), encoded by S_promiscuus_M_contig5_14646_1.

glycolate and glyoxylate degradation II
- an oxidized electron carrier + glycolate → a reduced two electron carrier + glyoxylate in the cytosol. glycolate dehydrogenase, encoded by S_promiscuus_M_contig77_17776_1.
- acetyl-CoA + H2O + glyoxylate → (S)-malate + coenzyme A + H+ in the cytosol. L-Malate glyoxylate-lyase (CoA-acetylating), encoded by S_promiscuus_M_contig5_14646_1.

glycolate and glyoxylate degradation I
- an oxidized electron carrier + glycolate → a reduced two electron carrier + glyoxylate in the cytosol. glycolate dehydrogenase, encoded by S_promiscuus_M_contig77_17776_1.

glycolate and glyoxylate degradation III
- an oxidized electron carrier + glycolate → a reduced two electron carrier + glyoxylate in the cytosol. glycolate dehydrogenase, encoded by S_promiscuus_M_contig77_17776_1.

glycerophosphodiester degradation
- a glycerophosphodiester + H2O → an alcohol + sn-glycerol 3-phosphate + H+ in the cytosol. GLYCPDIESTER-RXN, encoded by (S_promiscuus_M_contig39_11908_1) or (S_promiscuus_M_contig25_7407_1) or (S_promiscuus_M_contig17_3965_1 and S_promiscuus_M_contig15_3253_1 and S_promiscuus_M_contig17_3951_1 and S_promiscuus_M_contig17_3957_1 and S_promiscuus_M_contig20_5829_1 and S_promiscuus_M_contig9_19004_1 and S_promiscuus_M_contig25_7436_1 and S_promiscuus_M_contig38_11611_1 and S_promiscuus_M_contig17_3953_1 and S_promiscuus_M_contig10_1129_1 and S_promiscuus_M_contig17_3975_1 and S_promiscuus_M_contig17_3956_1 and S_promiscuus_M_contig20_5859_1 and S_promiscuus_M_contig17_3972_1 and S_promiscuus_M_contig15_3252_1 and S_promiscuus_M_contig15_3264_1 and S_promiscuus_M_contig15_3170_1 and S_promiscuus_M_contig26_7717_1 and S_promiscuus_M_contig36_11142_1 and S_promiscuus_M_contig15_3242_1 and S_promiscuus_M_contig7_17270_1 and S_promiscuus_M_contig17_3963_1 and S_promiscuus_M_contig17_3974_1 and S_promiscuus_M_contig17_3969_1).
- an electron-transfer quinone + sn-glycerol 3-phosphate → an electron-transfer quinol + glycerone phosphate in the cytosol. DL-glycerol 3-phosphate oxidase (misleading), encoded by (S_promiscuus_M_contig9_18843_1) or (S_promiscuus_M_contig21_6176_1) or (S_promiscuus_M_contig21_6168_1) or (S_promiscuus_M_contig20_5937_1) or (S_promiscuus_M_contig9_18857_1 and S_promiscuus_M_contig9_18859_1 and S_promiscuus_M_contig9_18858_1).

glycine biosynthesis I
- L-serine + a tetrahydrofolate ⇌ glycine + a 5,10-methylenetetrahydrofolate + H2O in the cytosol. 5,10-Methylenetetrahydrofolate:glycine hydroxymethyltransferase, encoded by (S_promiscuus_M_contig26_7518_1) or (S_promiscuus_M_contig4_12248_1) or (S_promiscuus_M_contig56_15695_1).

methylglyoxal degradation I
- (R)-S-lactoylglutathione ⇌ methylglyoxal + glutathione in the cytosol. (R)-S-Lactoylglutathione methylglyoxal-lyase (isomerizing), encoded by (S_promiscuus_M_contig13_2321_1) or (S_promiscuus_M_contig18_4325_1 and S_promiscuus_M_contig3_8953_1) or (S_promiscuus_M_contig3_8953_1) or (S_promiscuus_M_contig18_4325_1) or (S_promiscuus_M_contig57_15780_1) or (S_promiscuus_M_contig4_12242_1) or (S_promiscuus_M_contig38_11599_1) or (S_promiscuus_M_contig44_13474_1).
- (R)-S-lactoylglutathione + H2O → H+ + glutathione + (R)-lactate in the cytosol. S-(2-Hydroxyacyl)glutathione hydrolase, encoded by (S_promiscuus_M_contig3_8725_1) or (S_promiscuus_M_contig35_10878_1) or (S_promiscuus_M_contig14_3084_1).

geranyl diphosphate biosynthesis
- prenyl diphosphate + 3-methylbut-3-en-1-yl diphosphate → geranyl diphosphate + diphosphate in the cytosol. prenyltransferase, encoded by (S_promiscuus_M_contig7_17177_1) or (S_promiscuus_M_contig5_14733_1) or (S_promiscuus_M_contig6_16557_1) or (S_promiscuus_M_contig23_6828_1) or (S_promiscuus_M_contig3_8977_1) or (S_promiscuus_M_contig8_18200_1) or (S_promiscuus_M_contig2_5465_1) or (S_promiscuus_M_contig32_10246_1) or (S_promiscuus_M_contig6_15980_1) or (S_promiscuus_M_contig22_6422_1) or (S_promiscuus_M_contig10_752_1) or (S_promiscuus_M_contig15_3287_1) or (S_promiscuus_M_contig19_4616_1) or (S_promiscuus_M_contig30_9818_1) or (S_promiscuus_M_contig13_2198_1) or (S_promiscuus_M_contig71_17610_1) or (S_promiscuus_M_contig9_18798_1) or (S_promiscuus_M_contig17_4034_1) or (S_promiscuus_M_contig56_15713_1) or (S_promiscuus_M_contig18_4175_1) or (S_promiscuus_M_contig28_8184_1) or (S_promiscuus_M_contig30_9818_1 and S_promiscuus_M_contig6_16557_1) or (S_promiscuus_M_contig31_9924_1) or (S_promiscuus_M_contig38_11776_1) or (S_promiscuus_M_contig42_13168_1) or (S_promiscuus_M_contig7_17347_1) or (S_promiscuus_M_contig6_16398_1) or (S_promiscuus_M_contig2_5248_1) or (S_promiscuus_M_contig4_12029_1) or (S_promiscuus_M_contig20_5874_1).

viridicatumtoxin biosynthesis
- prenyl diphosphate + 3-methylbut-3-en-1-yl diphosphate → geranyl diphosphate + diphosphate in the cytosol. prenyltransferase, encoded by (S_promiscuus_M_contig7_17177_1) or (S_promiscuus_M_contig5_14733_1) or (S_promiscuus_M_contig6_16557_1) or (S_promiscuus_M_contig23_6828_1) or (S_promiscuus_M_contig3_8977_1) or (S_promiscuus_M_contig8_18200_1) or (S_promiscuus_M_contig2_5465_1) or (S_promiscuus_M_contig32_10246_1) or (S_promiscuus_M_contig6_15980_1) or (S_promiscuus_M_contig22_6422_1) or (S_promiscuus_M_contig10_752_1) or (S_promiscuus_M_contig15_3287_1) or (S_promiscuus_M_contig19_4616_1) or (S_promiscuus_M_contig30_9818_1) or (S_promiscuus_M_contig13_2198_1) or (S_promiscuus_M_contig71_17610_1) or (S_promiscuus_M_contig9_18798_1) or (S_promiscuus_M_contig17_4034_1) or (S_promiscuus_M_contig56_15713_1) or (S_promiscuus_M_contig18_4175_1) or (S_promiscuus_M_contig28_8184_1) or (S_promiscuus_M_contig30_9818_1 and S_promiscuus_M_contig6_16557_1) or (S_promiscuus_M_contig31_9924_1) or (S_promiscuus_M_contig38_11776_1) or (S_promiscuus_M_contig42_13168_1) or (S_promiscuus_M_contig7_17347_1) or (S_promiscuus_M_contig6_16398_1) or (S_promiscuus_M_contig2_5248_1) or (S_promiscuus_M_contig4_12029_1) or (S_promiscuus_M_contig20_5874_1).

mono-trans, poly-cis decaprenyl phosphate biosynthesis
- 3-methylbut-3-en-1-yl diphosphate ⇌ prenyl diphosphate in the cytosol. Isopentenyl-diphosphate delta3-delta2-isomerase, encoded by (S_promiscuus_M_contig14_2999_1) or (S_promiscuus_M_contig28_8329_1) or (S_promiscuus_M_contig10_752_1).
- prenyl diphosphate + 3-methylbut-3-en-1-yl diphosphate → geranyl diphosphate + diphosphate in the cytosol. prenyltransferase, encoded by (S_promiscuus_M_contig7_17177_1) or (S_promiscuus_M_contig5_14733_1) or (S_promiscuus_M_contig6_16557_1) or (S_promiscuus_M_contig23_6828_1) or (S_promiscuus_M_contig3_8977_1) or (S_promiscuus_M_contig8_18200_1) or (S_promiscuus_M_contig2_5465_1) or (S_promiscuus_M_contig32_10246_1) or (S_promiscuus_M_contig6_15980_1) or (S_promiscuus_M_contig22_6422_1) or (S_promiscuus_M_contig10_752_1) or (S_promiscuus_M_contig15_3287_1) or (S_promiscuus_M_contig19_4616_1) or (S_promiscuus_M_contig30_9818_1) or (S_promiscuus_M_contig13_2198_1) or (S_promiscuus_M_contig71_17610_1) or (S_promiscuus_M_contig9_18798_1) or (S_promiscuus_M_contig17_4034_1) or (S_promiscuus_M_contig56_15713_1) or (S_promiscuus_M_contig18_4175_1) or (S_promiscuus_M_contig28_8184_1) or (S_promiscuus_M_contig30_9818_1 and S_promiscuus_M_contig6_16557_1) or (S_promiscuus_M_contig31_9924_1) or (S_promiscuus_M_contig38_11776_1) or (S_promiscuus_M_contig42_13168_1) or (S_promiscuus_M_contig7_17347_1) or (S_promiscuus_M_contig6_16398_1) or (S_promiscuus_M_contig2_5248_1) or (S_promiscuus_M_contig4_12029_1) or (S_promiscuus_M_contig20_5874_1).

linalool biosynthesis I
- prenyl diphosphate + 3-methylbut-3-en-1-yl diphosphate → geranyl diphosphate + diphosphate in the cytosol. prenyltransferase, encoded by (S_promiscuus_M_contig7_17177_1) or (S_promiscuus_M_contig5_14733_1) or (S_promiscuus_M_contig6_16557_1) or (S_promiscuus_M_contig23_6828_1) or (S_promiscuus_M_contig3_8977_1) or (S_promiscuus_M_contig8_18200_1) or (S_promiscuus_M_contig2_5465_1) or (S_promiscuus_M_contig32_10246_1) or (S_promiscuus_M_contig6_15980_1) or (S_promiscuus_M_contig22_6422_1) or (S_promiscuus_M_contig10_752_1) or (S_promiscuus_M_contig15_3287_1) or (S_promiscuus_M_contig19_4616_1) or (S_promiscuus_M_contig30_9818_1) or (S_promiscuus_M_contig13_2198_1) or (S_promiscuus_M_contig71_17610_1) or (S_promiscuus_M_contig9_18798_1) or (S_promiscuus_M_contig17_4034_1) or (S_promiscuus_M_contig56_15713_1) or (S_promiscuus_M_contig18_4175_1) or (S_promiscuus_M_contig28_8184_1) or (S_promiscuus_M_contig30_9818_1 and S_promiscuus_M_contig6_16557_1) or (S_promiscuus_M_contig31_9924_1) or (S_promiscuus_M_contig38_11776_1) or (S_promiscuus_M_contig42_13168_1) or (S_promiscuus_M_contig7_17347_1) or (S_promiscuus_M_contig6_16398_1) or (S_promiscuus_M_contig2_5248_1) or (S_promiscuus_M_contig4_12029_1) or (S_promiscuus_M_contig20_5874_1).